A KEGG organism pathway
Organism: Candidatus Planktophila limnetica (Prokaryotes > Bacteria > Actinomycetota > Planktophila)
The steps and any description are KEGG's general ones. This genome's genes are matched to them by orthology.

Reactions:
* 3-Oxo-OPC8-CoA => OPC6-CoA. OPC6-CoA + Acetyl-CoA <=> CoA + 3-Oxo-OPC8-CoA (R07891, EC 2.3.1.16). Catalysed by acetyl-CoA acyltransferase: PHILAsVB114_02780.
* 3-Oxo-OPC6-CoA => OPC4-CoA. OPC4-CoA + Acetyl-CoA <=> CoA + 3-Oxo-OPC6-CoA (R07895, EC 2.3.1.16). Catalysed by acetyl-CoA acyltransferase: PHILAsVB114_02780.
* 3-Oxo-OPC4-CoA => (+)-7-Isojasmonic acid CoA. (+)-7-Isojasmonic acid CoA + Acetyl-CoA <=> CoA + 3-Oxo-OPC4-CoA (R07899, EC 2.3.1.16). Catalysed by acetyl-CoA acyltransferase: PHILAsVB114_02780.

The pathway described above: alpha-Linolenic acid metabolism - Candidatus Planktophila limnetica
KEGG pathway plim00592
Class: Metabolism > Lipid metabolism
